Glycolysis in Mycobacterium avium sub paratuberculosis K-10

Genome GCF_000007865.1 (Actinomycetota); 10 of 18 orthologous groups present.

- Pgi, Glucose-6-phosphate isomerase (COG0166; EC 5.3.1.9): MAP_RS04515 (WP_003872837.1, 554 aa)
- PfkA, 6-phosphofructokinase, ATP- or PPi-dependent (COG0205; EC 2.7.1.11;EC 2.7.1.90): MAP_RS15595 (WP_003874997.1, 343 aa)
- RbsK, 6-phosphofructokinase, ribokinase family (COG0524; EC 2.7.1.11): MAP_RS01510 (WP_003876998.1, 294 aa), MAP_RS04440 (WP_003872853.1, 302 aa), MAP_RS09865 (WP_003878145.1, 324 aa), MAP_RS11455 (WP_003875877.1, 292 aa)
- Fba1, Fructose bisphosphate aldolase, class I (COG3588; EC 4.1.2.13): MAP_RS22095 (WP_003874327.1, 297 aa)
- TpiA, Triosephosphate isomerase (COG0149; EC 5.3.1.1): MAP_RS05930 (WP_003876058.1, 261 aa)
- GapA, Glyceraldehyde-3-phosphate dehydrogenase (COG0057; EC 1.2.1.12): MAP_RS05920 (WP_003876056.1, 339 aa)
- Pgk, 3-phosphoglycerate kinase (COG0126; EC 2.7.2.3): MAP_RS05925 (WP_003877645.1, 415 aa)
- GpmA, Phosphoglycerate mutase, BPG-dependent (COG0588; EC 5.4.2.11): MAP_RS20415 (WP_003879311.1, 249 aa)
- Eno, Enolase (COG0148; EC 4.2.1.11): MAP_RS05020 (WP_003877542.1, 429 aa), MAP_RS16065 (WP_010949847.1, 427 aa)
- PykF, Pyruvate kinase (COG0469; EC 2.7.1.40): MAP_RS06650 (WP_003877740.1, 472 aa)
Not found in this genome: Glk (COG0837), Hxk (COG5026), OxdD (COG2140), Pfk2 (COG4809), Fba (COG0191), FbaB (COG1830), GpmI (COG0696), ApgM (COG3635)
